Lipopolysaccharide Biosynthesis / Recycling in Rufibacter roseus CCM 8621
Subsystem of EMBL GEMs Rufibacter roseus CCM 8621, a genome-scale metabolic model of Rufibacter roseus CCM 8621. It holds 67 reactions and 26 genes.
The model file names no subsystems; reactions are grouped by the subsystem or pathway that their identifiers have in BiGG, VMH, KEGG or MetaCyc, so a group may be only a fragment of its pathway.

- Undecaprenyl-diphospho N-acetylglucosamine-N-acetylmannosaminuronate-N-acetamido-4,6-dideoxy-D-galactose [cytosol] => Undecaprenyl-diphospho N-acetylglucosamine-N-acetylmannosaminuronate-N-acetamido-4,6-dideoxy-D-galactose [periplasm]. Enterobacterial common antigen transferase (flippase, cytoplasm to periplasm), encoded by WP_066618918.1.
- 2 Undecaprenyl-diphospho N-acetylglucosamine-N-acetylmannosaminuronate-N-acetamido-4,6-dideoxy-D-galactose => (enterobacterial common antigen)x2 undecaprenyl-diphosphate + H+ + Undecaprenyl diphosphate in the periplasm. Enterobacterial common antigen polymerase (periplasm), no gene assigned.
- (enterobacterial common antigen)x2 undecaprenyl-diphosphate + Undecaprenyl-diphospho N-acetylglucosamine-N-acetylmannosaminuronate-N-acetamido-4,6-dideoxy-D-galactose => (enterobacterial common antigen)x3 undecaprenyl-diphosphate + H+ + Undecaprenyl diphosphate in the periplasm. Enterobacterial common antigen polymerase (periplasm), no gene assigned.
- (enterobacterial common antigen)x3 undecaprenyl-diphosphate + Undecaprenyl-diphospho N-acetylglucosamine-N-acetylmannosaminuronate-N-acetamido-4,6-dideoxy-D-galactose => (enterobacterial common antigen)x4 undecaprenyl-diphosphate + H+ + Undecaprenyl diphosphate in the periplasm. Enterobacterial common antigen polymerase (periplasm), no gene assigned.
- Core oligosaccharide lipid A + (enterobacterial common antigen)x4 undecaprenyl-diphosphate => (enterobacterial common antigen)x4 core oligosaccharide lipid A + H+ + Undecaprenyl diphosphate in the periplasm. Enterobacterial common antigen (x4) O-antigen ligase (periplasm), no gene assigned.
- (enterobacterial common antigen)x4 core oligosaccharide lipid A [periplasm] => (enterobacterial common antigen)x4 core oligosaccharide lipid A [extracellular space]. Enterobacterial common antigen (x4) core oligosaccharide lipid A transport (periplasm to extracellular), no gene assigned.
- D-Arabinose 5-phosphate + H2O + Phosphoenolpyruvate => 3-Deoxy-D-manno-octulosonate 8-phosphate + Phosphate in the cytosol. 3-deoxy -D-manno-octulosonic -acid 8-phosphate synthase (EC 2.5.1.55), encoded by WP_066616113.1.
- H2O + 3-Deoxy-D-manno-octulosonate 8-phosphate => 3-Deoxy-D-manno-2-octulosonate + Phosphate in the cytosol. 3-deoxy-manno-octulosonate-8-phosphatase (EC 3.1.3.45), encoded by WP_066624071.1.
- CTP + 3-Deoxy-D-manno-2-octulosonate => CMP-3-deoxy-D-manno-octulosonate + Diphosphate in the cytosol. 3-deoxy-manno-octulosonate cytidylyltransferase (EC 2.7.7.38), encoded by WP_066625562.1.
- CMP-3-deoxy-D-manno-octulosonate + 2,3,2'3'-Tetrakis(beta-hydroxymyristoyl)-D-glucosaminyl-1,6-beta-D-glucosamine 1,4'-bisphosphate => CMP + H+ + KDO-lipid IV(A) in the cytosol. 3-deoxy-D-manno-octulosonic acid transferase (EC 2.4.99.12), encoded by WP_066618887.1.
- CMP-3-deoxy-D-manno-octulosonate + KDO-lipid IV(A) => CMP + H+ + KDO(2)-lipid IV(A) in the cytosol. 3-deoxy-D-manno-octulosonic acid transferase (EC 2.4.99.13), encoded by WP_066618887.1.
- Dodecanoyl-ACP (n-C12:0ACP) + KDO(2)-lipid IV(A) => Acyl carrier protein + KDO(2)-lipid IV(A) with laurate in the cytosol. Endotoxin Synthesis (lauroyl transferase) (EC 2.3.1.241), encoded by WP_066618079.1.
- (R)-3-Hydroxytetradecanoyl-[acyl-carrier protein] + UDP-N-acetyl-D-glucosamine <=> Acyl carrier protein + UDP-3-O-(3-hydroxytetradecanoyl)-N-acetylglucosamine in the cytosol. UDP-N-acetylglucosamine acyltransferase (EC 2.3.1.129), encoded by WP_066619122.1.
- (R)-3-Hydroxytetradecanoyl-[acyl-carrier protein] + UDP-2-N-acetylglucose-2,3-diamine <=> Acyl carrier protein + H+ + UDP-3-N-(3-hydroxytetradecanoyl)-2-N-acetylglucosediamine in the cytosol. UDP-2-N-acetylglucose-2,3-diamine acyltransferase, encoded by WP_066619122.1.
- H2O + UDP-3-N-(3-hydroxytetradecanoyl)-2-N-acetylglucosediamine => Acetate + UDP-3-N-(3-hydroxytetradecanoyl)-glucose-2,3-diamine in the cytosol. UDP-3-N-2-N-acetylglucosediamine deacetylase, no gene assigned.
- (R)-3-Hydroxytetradecanoyl-[acyl-carrier protein] + UDP-3-N-(3-hydroxytetradecanoyl)-glucose-2,3-diamine => Acyl carrier protein + H+ + UDP-2,3-bis(3-hydroxytetradecanoyl)glucosediamine in the cytosol. UDP-3-N-(3-hydroxymyristoyl)glucosediamine 2-N-acyltransferase, encoded by WP_066619118.1.
- 2,3-Bis(3-hydroxytetradecanoyl)-beta-D-glucosediamine 1-phosphate + UDP-2,3-bis(3-hydroxytetradecanoyl)glucosediamine => H+ + UDP + Lipid A Disaccharide (glucosediaminyl) in the cytosol. Lipid A disaccaride synthase (glucosediaminyl), encoded by WP_066625044.1.
- ATP + Lipid A Disaccharide (glucosediaminyl) => ADP + H+ + 2,3,2'3'-Tetrakis(beta-hydroxymyristoyl)-D-glucosaminyl-1,6-beta-D-glucosediaminyl 1,4'-bisphosphate in the cytosol. Tetraacyldisaccharide 4'kinase (glucosediaminyl), no gene assigned.
- CMP-3-deoxy-D-manno-octulosonate + 2,3,2'3'-Tetrakis(beta-hydroxymyristoyl)-D-glucosaminyl-1,6-beta-D-glucosediaminyl 1,4'-bisphosphate => CMP + H+ + KDO-lipid IV(A) (glucosediaminyl) in the cytosol. 3-deoxy-D-manno-octulosonic acid transferase (glucosediaminyl), no gene assigned.
- CMP-3-deoxy-D-manno-octulosonate + KDO-lipid IV(A) (glucosediaminyl) => CMP + H+ + KDO(2)-lipid IV(A) (glucosediaminyl) in the cytosol. 3-deoxy-D-manno-octulosonic acid transferase (glucosediaminyl), no gene assigned.
- Dodecanoyl-ACP (n-C12:0ACP) + KDO(2)-lipid IV(A) (glucosediaminyl) => Acyl carrier protein + KDO(2)-lipid IV(A) with laurate (glucosediaminyl) in the cytosol. Endotoxin Synthesis (lauroyl transferase) (glucosediaminyl), no gene assigned.
- Myristoyl-ACP (n-C14:0ACP) + KDO(2)-lipid IV(A) with laurate (glucosediaminyl) => Acyl carrier protein + KDO(2)-lipid (A) (glucosediaminyl) in the cytosol. Endotoxin Synthesis (myristoyl transferase) (glucosediaminyl), no gene assigned.
- ADP-L-glycero-D-manno-heptose + KDO(2)-lipid (A) (glucosediaminyl) => ADP + H+ + Heptosyl-kdo2-lipidA (glucosediaminyl) in the cytosol. Heptosyltransferase I (LPS core synthesis) (glucosediaminyl), no gene assigned.
- ADP-L-glycero-D-manno-heptose + Heptosyl-kdo2-lipidA (glucosediaminyl) => ADP + H+ + Heptosyl-heptosyl-kdo2-lipidA (glucosediaminyl) in the cytosol. Heptosyltransferase II (LPS core synthesis) (glucosediaminyl), encoded by WP_066618994.1.
- UDPglucose + Heptosyl-heptosyl-kdo2-lipidA (glucosediaminyl) => H+ + UDP + Glucosyl-heptosyl-heptosyl-kdo2-lipidA (glucosediamine) in the cytosol. Glucosyltransferase (LPS core synthesis) (glucosediamine) (glucosyl-(1->4Hep1)-heptosyl-(1->3)-heptosyl-(1->5)-kdo2-lipidA), encoded by WP_066618072.1.
- ADP-L-glycero-D-manno-heptose + Glucosyl-heptosyl-heptosyl-kdo2-lipidA (glucosediamine) => ADP + H+ + Heptosyl-glucosyl-heptosyl-heptosyl-kdo2-lipidA (glucosediamine) in the cytosol. Heptosyltransferase (LPS core synthesis) (glucosediamine) (heptosyl-(1->3Hep2)-glucosyl-(1->4Hep1)-heptosyl-(1->3)-heptosyl-(1->5)-kdo2-lipidA), no gene assigned.
- ATP [cytosol] + H2O [cytosol] + Heptosyl-glucosyl-heptosyl-heptosyl-kdo2-lipidA (glucosediamine) [cytosol] => ADP [cytosol] + H+ [cytosol] + Phosphate [cytosol] + Heptosyl-glucosyl-heptosyl-heptosyl-kdo2-lipidA (glucosediamine) [periplasm]. Geobacter metallireucens modelified lipid A transport via ABC system (periplasm), encoded by WP_066619633.1.
- Undecaprenyl phosphate-4-amino-4-deoxy-L-arabinose + Heptosyl-glucosyl-heptosyl-heptosyl-kdo2-lipidA (glucosediamine) => Undecaprenyl phosphate + 4-Amino-4-deoxy-L-arabinose modified core oligosaccharide lipid A (G. metallireducens, variant 2) in the periplasm. 4-amino-4-deoxy-L-arabinotransferase (LPS lipid A modification, periplasmic face of membrane)), no gene assigned.
- ATP [cytosol] + H2O [cytosol] + 4-Amino-4-deoxy-L-arabinose modified core oligosaccharide lipid A (G. metallireducens, variant 2) [periplasm] => ADP [cytosol] + H+ [cytosol] + Phosphate [cytosol] + 4-Amino-4-deoxy-L-arabinose modified core oligosaccharide lipid A (G. metallireducens, variant 2) [extracellular space]. G. metallireducens core lipid A transport via ABC system (periplasm to extracellular), no gene assigned.
- Undecaprenyl phosphate [periplasm] => Undecaprenyl phosphate [cytosol]. Undecaprenyl phosphate transport (cytoplasm to periplasm), no gene assigned.
- Undecaprenyl phosphate + Uridine 5''-diphospho-{beta}-4-deoxy-4-formamido-L-arabinose => Undecaprenyl phosphate-4-amino-4-formyl-L-arabinose + UDP in the cytosol. Undecaprenyl phosphate-L-Ara4FN transferase, encoded by WP_066626133.1.
- H2O + Undecaprenyl phosphate-4-amino-4-formyl-L-arabinose => Formate + Undecaprenyl phosphate-4-amino-4-deoxy-L-arabinose in the cytosol. Undecaprenyl phosphate-L-Ara4FN formylase, no gene assigned.
- Undecaprenyl phosphate-4-amino-4-deoxy-L-arabinose [cytosol] => Undecaprenyl phosphate-4-amino-4-deoxy-L-arabinose [periplasm]. Transport (cytoplasm to periplasm), no gene assigned.
- H2O + UDP-2,3-bis(3-hydroxytetradecanoyl)glucosediamine => 2 H+ + UMP + 2,3-Bis(3-hydroxytetradecanoyl)-beta-D-glucosediamine 1-phosphate in the cytosol. UDP-N-2,N-3-di-(3-hydroxyacyl)glucosediamine pyrophosphatase, encoded by WP_066617342.1.
- H2O + UDP-3-O-(3-hydroxytetradecanoyl)-N-acetylglucosamine => Acetate + UDP-3-O-(3-hydroxytetradecanoyl)-D-glucosamine in the cytosol. UDP-3-O-acetylglucosamine deacetylase (EC 3.5.1.108), encoded by WP_066619120.1.
- (R)-3-Hydroxytetradecanoyl-[acyl-carrier protein] + UDP-3-O-(3-hydroxytetradecanoyl)-D-glucosamine => Acyl carrier protein + H+ + UDP-2,3-bis(3-hydroxytetradecanoyl)glucosamine in the cytosol. UDP-3-O-(3-hydroxymyristoyl)glucosamine acyltransferase (EC 2.3.1.191), encoded by WP_066619118.1.
- 2,3-Bis(3-hydroxytetradecanoyl)-beta-D-glucosaminyl 1-phosphate + UDP-2,3-bis(3-hydroxytetradecanoyl)glucosamine => H+ + Lipid A Disaccharide + UDP in the cytosol. Lipid A disaccaride synthase (EC 2.4.1.182), encoded by WP_066625044.1.
- ATP + Lipid A Disaccharide => ADP + H+ + 2,3,2'3'-Tetrakis(beta-hydroxymyristoyl)-D-glucosaminyl-1,6-beta-D-glucosamine 1,4'-bisphosphate in the cytosol. Tetraacyldisaccharide 4'kinase (EC 2.7.1.130), encoded by WP_066621013.1.
- H2O + UDP-2,3-bis(3-hydroxytetradecanoyl)glucosamine => 2 H+ + 2,3-Bis(3-hydroxytetradecanoyl)-beta-D-glucosaminyl 1-phosphate + UMP in the cytosol. UDP-sugar hydrolase (EC 3.6.1.54), encoded by WP_066617342.1.
- KDO(2)-lipid IV(A) with laurate + Myristoyl-ACP (n-C14:0ACP) => Acyl carrier protein + KDO(2)-lipid (A) in the cytosol. Endotoxin Synthesis (myristoyl transferase) (EC 2.3.1.243), no gene assigned.
- ADP-L-glycero-D-manno-heptose + KDO(2)-lipid (A) => ADP + H+ + Heptosyl-kdo2-lipidA in the cytosol. Heptosyltransferase I (LPS core synthesis) (EC 2.4), no gene assigned.
- ADP-L-glycero-D-manno-heptose + Heptosyl-kdo2-lipidA => ADP + H+ + Heptosyl-heptosyl-kdo2-lipidA in the cytosol. Heptosyltransferase II (LPS core synthesis) (EC 2), encoded by WP_066618994.1.
- ATP + Heptosyl-heptosyl-kdo2-lipidA => ADP + H+ + Phospho-heptosyl-heptosyl-kdo2-lipidA in the cytosol. LPS heptose kinase I (LPS core synthesis), no gene assigned.
- ADP-L-glycero-D-manno-heptose + Phospho-heptosyl-heptosyl-kdo2-lipidA => ADP + H+ + Heptosyl-phospho-heptosyl-heptosyl-kdo2-lipidA in the cytosol. Heptosyltransferase III (LPS core synthesis), encoded by WP_066618994.1.
- ATP + Heptosyl-phospho-heptosyl-heptosyl-kdo2-lipidA => ADP + H+ + Phospho-heptosyl-phospho-heptosyl-heptosyl-kdo2-lipidA in the cytosol. LPS heptose kinase II (LPS core synthesis), no gene assigned.
- CMP-3-deoxy-D-manno-octulosonate + Phospho-heptosyl-phospho-heptosyl-heptosyl-kdo2-lipidA => CMP + H+ + Kdo-phospho-heptosyl-phospho-heptosyl-heptosyl-kdo2-lipidA in the cytosol. 3-deoxy-D-manno-octulosonic acid transferase III (LPS core biosynthesis), no gene assigned.
- DTDP-L-rhamnose + Kdo-phospho-heptosyl-phospho-heptosyl-heptosyl-kdo2-lipidA => DTDP + H+ + Inner core oligosaccharide lipid A (E coli) in the cytosol. Rhamnosyltransferase I (LPS core biosynthesis), no gene assigned.
- Inner core oligosaccharide lipid A (E coli) + UDPglucose => Glucosyl-inner core oligosaccharide lipid A + H+ + UDP in the cytosol. Glucosyltransferase I (LPS core synthesis), no gene assigned.
- Glucosyl-inner core oligosaccharide lipid A + UDPglucose => Galactosyl-glucosyl-inner core oligosaccharide lipid A + H+ + UDP in the cytosol. Galactosyltransferase I (LPS core synthesis), no gene assigned.
- Galactosyl-glucosyl-inner core oligosaccharide lipid A + UDPglucose => Glucosyl-galactosyl-glucosyl-inner core oligosaccharide lipid A + H+ + UDP in the cytosol. Glucosyltransferase II (LPS core synthesis), no gene assigned.
- Glucosyl-galactosyl-glucosyl-inner core oligosaccharide lipid A + UDPglucose => Glucosyl-glucosyl-galactosyl-glucosyl-inner core oligosaccharide lipid A + H+ + UDP in the cytosol. Glucosyltransferase III (LPS core synthesis), no gene assigned.
- ADP-L-glycero-D-manno-heptose + Glucosyl-glucosyl-galactosyl-glucosyl-inner core oligosaccharide lipid A => ADP + Core oligosaccharide lipid A + H+ in the cytosol. Heptosyltransferase IV (LPS core synthesis) (EC 2.4.1.56), no gene assigned.
- ATP [cytosol] + Core oligosaccharide lipid A [cytosol] + H2O [cytosol] => ADP [cytosol] + H+ [cytosol] + Phosphate [cytosol] + Core oligosaccharide lipid A [periplasm]. Core oligosaccharide lipid A transport via ABC system (periplasm), encoded by WP_066617560.1 or WP_066622361.1.
- ATP [cytosol] + H2O [cytosol] + KDO(2)-lipid (A) [cytosol] => ADP [cytosol] + H+ [cytosol] + Phosphate [cytosol] + KDO(2)-lipid (A) [periplasm]. Lipid A transport via ABC system (periplasm), encoded by WP_066617560.1 or WP_066619633.1 or WP_066622361.1.
- KDO(2)-lipid (A) + Phosphatidylethanolamine (dihexadec-9enoyl, n-C16:1) => 1,2-Diacyl-sn-glycerol (dihexadec-9-enoyl, n-C16:1) + Phosphoethanolamine KDO(2)-lipid (A) in the periplasm. Phosphoethanolamine transferase (c-C16:1), encoded by WP_066625731.1.
- Phosphoethanolamine KDO(2)-lipid (A) [periplasm] => Phosphoethanolamine KDO(2)-lipid (A) [extracellular space]. Phosphoethanolamine lipid A transport via vector (periplasm to extracellular), no gene assigned.
- KDO(2)-lipid (A) + Phosphatidylethanolamine (dioctadec-11-enoyl, n-C18:1) => 1,2-Diacyl-sn-glycerol (dioctadec-11-enoyl, n-C18:1) + Phosphoethanolamine KDO(2)-lipid (A) in the periplasm. Phosphoethanolamine transferase (c-C16:1), encoded by WP_066625731.1.
- Sedoheptulose 7-phosphate => D-Glycero-D-manno-heptose 7-phosphate in the cytosol. Sedoheptulose 7-phosphate isomerase (EC 5.3.1.28), encoded by WP_066619638.1.
- ATP + D-Glycero-D-manno-heptose 7-phosphate => ADP + D-Glycero-D-manno-heptose 1,7-bisphosphate + H+ in the cytosol. D-glycero-D-manno-heptose 7-phosphate kinase, encoded by WP_066625730.1.
- D-Glycero-D-manno-heptose 1,7-bisphosphate + H2O => D-Glycero-D-manno-heptose 1-phosphate + Phosphate in the cytosol. D-glycero-D-manno-heptose 1,7-bisphosphate phosphatase, encoded by WP_066616879.1.
- ATP + D-Glycero-D-manno-heptose 1-phosphate + H+ => ADP-D-glycero-D-manno-heptose + Diphosphate in the cytosol. D-glycero-D-manno-hepose 1-phosphate adenyltransferase (EC 2.7.7.70), encoded by WP_066625730.1.
- ADP-D-glycero-D-manno-heptose => ADP-L-glycero-D-manno-heptose in the cytosol. ADP-D-glycero-D-manno-heptose epimerase (EC 5.1.3.20), encoded by WP_066625034.1.
- Nicotinamide adenine dinucleotide + UDP-N-acetyl-D-glucosamine <=> H+ + Nicotinamide adenine dinucleotide - reduced + UDP-2-acetamido-2-deoxy-alpha-D-ribo-hexopyranos-3-ulose in the cytosol. UDP-N-acetylglucosamine 3-dehydrogenase, NAD-dependent, encoded by WP_082883132.1.
- L-Glutamate + UDP-2-acetamido-2-deoxy-alpha-D-ribo-hexopyranos-3-ulose <=> 2-Oxoglutarate + UDP-2-N-acetylglucose-2,3-diamine in the cytosol. UDP-2-acetamido-2-deoxy-alpha-D-ribo-hexopyranos-3-ulose 3-aminotransferase, encoded by WP_066618920.1.
- L-Glutamate + UDP-4-keto-pyranose <=> 2-Oxoglutarate + Uridine 5''-diphospho-{beta}-4-deoxy-4-amino-L-arabinose in the cytosol. UDP-4''-ketopentose:UDP-4-amino-4-deoxy-L-arabinose aminotransferase (EC 2.6.1.87), no gene assigned.
- 10-Formyltetrahydrofolate + Uridine 5''-diphospho-{beta}-4-deoxy-4-amino-L-arabinose => H+ + 5,6,7,8-Tetrahydrofolate + Uridine 5''-diphospho-{beta}-4-deoxy-4-formamido-L-arabinose in the cytosol. UDP-L-Ara4N formyltransferase (EC 2.1.2.13), encoded by WP_066617213.1.
- Nicotinamide adenine dinucleotide + UDP-D-glucuronate => CO2 + Nicotinamide adenine dinucleotide - reduced + UDP-4-keto-pyranose in the cytosol. UDP-glucuronate C-4'' decarboxylase (EC 1.1.1.305), encoded by WP_066617213.1.

Genes: WP_066625034.1, WP_066617560.1, WP_066622361.1, WP_066618918.1, WP_066618079.1, WP_066618072.1, WP_066619633.1, WP_066625730.1, WP_066616879.1, WP_066618994.1, WP_066625562.1, WP_066624071.1, WP_066616113.1, WP_066625044.1, WP_066618887.1, WP_066625731.1, WP_066619638.1, WP_066621013.1, WP_066619118.1, WP_082883132.1, WP_066618920.1, WP_066619122.1, WP_066617213.1, WP_066619120.1, WP_066626133.1, WP_066617342.1